Pathway: Base excision repair - Endomicrobium proavitum
KEGG pathway epo03410
Organism: Endomicrobium proavitum (Prokaryotes > Bacteria > Elusimicrobiota > Endomicrobium)
Derived from the reference map by orthology, which does not show that the pathway is active here.
Class: Genetic Information Processing > Replication and repair

Base excision repair (BER) is the predominant DNA damage repair pathway for the processing of small base lesions, derived from oxidation and alkylation damages. BER is normally defined as DNA repair initiated by lesion-specific DNA glycosylases and completed by either of the two sub-pathways: short-patch BER where only one nucleotide is replaced and long-patch BER where 2-13 nucleotides are replaced. Each sub-pathway of BER relies on the formation of protein complexes that assemble at the site of the DNA lesion and facilitate repair in a coordinated fashion. This process of complex formation appears to provide an increase in specificity and efficiency to the BER pathway, thereby facilitating the maintenance of genome integrity by preventing the accumulation of highly toxic repair intermediates.

Genes:
- nth (Epro_0184): DNA glycosylase and apyrimidinic (AP) lyase (endonuclease III) [K10773; EC 3.2.2.-, 4.2.99.18]
- ung (Epro_0177): Uracil-DNA glycosylase [K21929; EC 3.2.2.27]
- exoA (Epro_0910): Exodeoxyribonuclease [K01142; EC 3.1.11.2]
- nfo (Epro_0234): putative endonuclease 4 [K01151; EC 3.1.21.2]
- recJ (Epro_0259): putative Single-stranded-DNA-specific exonuclease RecJ [K07462; EC 3.1.-.-]
- ligA (Epro_0487): DNA ligase [K01972; EC 6.5.1.2]
